Planktothrix_rubescens_NIVA-CYA_407_net_KBase_model (jackmeersman/ComputationalBiologyResearch): Exchange and demand reactions
Organism: Planktothrix rubescens
82 reactions.

Boundary reactions, extracellular_0, both ways: H+; Adenosine; Pb; L-alanylglycine; Deoxyuridine; ala-L-Thr-L; PPi; ala-L-glu-L; Cd2+; Inosine; H2O; Cytidine; Ca2+; Cu2+; L-Leucine; Thymidine; Cys-Gly; NH3; hexanesulfonate; Fe2+; Gly-Met; Phosphate; Deoxyadenosine; Zn2+; Uridine; ala-L-asp-L; Deoxycytidine; ethanesulfonate; Taurine; Gly-Phe; Spermidine; Gly-Cys; Deoxyguanosine; Putrescine; Gly-Gln; Deoxyinosine; Amylotriose; L-Aspartate; Mg; Maltose; L-Lactate; L-Glutamate; Isethionate; butanesulfonate; BET; K+; Gly-Tyr; Sulfate; fe3; Na+; L-Proline; Co2+; Cl-; Hg2+; Ala-Leu; L-Cysteate; gly-asp-L; D-Glucose; MOPS; HYXN; Sulfoacetate; gly-pro-L; H2S2O3; Maltohexaose; Gly-Leu; L-Isoleucine; BIOT; Mn2+; O2; gly-glu-L; methanesulfonate; Ala-Gln; L-Glutamine; met-L-ala-L; L-Valine; gly-asn-L; Ala-His; CO2; Thiamine phosphate; Folate.

Boundary reactions, cytosol_0, both ways: glycogen(n-1); Biomass.